Organism: Mariniflexile fucanivorans. Proteins placed by automatic annotation (unreviewed entries).

Sub-pathway: acetyl-CoA from acetate
Step 1 of 2: acetate kinase (EC 2.7.2.1). Genes: ackA (EV196_10943, A0A4R1RCD8)
  acetate + ATP = acetyl phosphate + ADP [RHEA:11352]
Step 2 of 2: phosphate acetyltransferase (EC 2.3.1.8). Genes: EV196_10942 (A0A4R1RC86)
  acetyl-CoA + phosphate = acetyl phosphate + CoA [RHEA:19521]

Pathway: acetyl-CoA biosynthesis (metabolic intermediate biosynthesis) in Mariniflexile fucanivorans.
